MapMan bin: RNA biosynthesis > DNA-dependent RNA polymerase (Pol) complexes > Pol III catalytic components
Species: Durio zibethinus
Database: MapMan bin assignment (PLAZA 5.0)
Identifier: 15.1.3
Parent bin: RNA biosynthesis > DNA-dependent RNA polymerase (Pol) complexes
Child terms with annotated genes: RNA biosynthesis > DNA-dependent RNA polymerase (Pol) complexes > Pol III catalytic components > subunit 1 (1); RNA biosynthesis > DNA-dependent RNA polymerase (Pol) complexes > Pol III catalytic components > subunit 2 (1)

RNA biosynthesis > DNA-dependent RNA polymerase (Pol) complexes > Pol III catalytic components > subunit 1 (1):
Duzib150G0751

RNA biosynthesis > DNA-dependent RNA polymerase (Pol) complexes > Pol III catalytic components > subunit 2 (1):
- Duzib106G0735
